Cholesterol metabolism in Varroa destructor

Class: Steroid metabolism. Proteins placed by automatic annotation (unreviewed entries).

Member: adrenodoxin-NADP(+) reductase (EC 1.18.1.6). Genes: LOC111249722 (A0A7M7K026)
  2 reduced [adrenodoxin] + NADP(+) + H(+) = 2 oxidized [adrenodoxin] + NADPH [RHEA:42312]
